Organism: Enterococcus casseliflavus EC20. Proteins placed by automatic annotation (unreviewed entries).

Member: beta-ketoacyl-[acyl-carrier-protein] synthase III (EC 2.3.1.180). Genes: fabH (ECBG_00759, C9A7M9)
  malonyl-[ACP] + acetyl-CoA + H(+) = 3-oxobutanoyl-[ACP] + CO2 + CoA [RHEA:12080]
Member: 3-oxoacyl-[acyl-carrier-protein] reductase (EC 1.1.1.100). Genes: ECBG_00762 (C9A7N2)
  a (3R)-hydroxyacyl-[ACP] + NADP(+) = a 3-oxoacyl-[ACP] + NADPH + H(+) [RHEA:17397]
Member: beta-ketoacyl-[acyl-carrier-protein] synthase I (EC 2.3.1.41); beta-ketoacyl-[acyl-carrier-protein] synthase II (EC 2.3.1.179). Genes: ECBG_00763 (C9A7N3)
  a fatty acyl-[ACP] + malonyl-[ACP] + H(+) = a 3-oxoacyl-[ACP] + holo-[ACP] + CO2 [RHEA:22836]
  (9Z)-hexadecenoyl-[ACP] + malonyl-[ACP] + H(+) = 3-oxo-(11Z)-octadecenoyl-[ACP] + holo-[ACP] + CO2 [RHEA:55040]
Other members. Genes: acpP (ECBG_00760, C9A7N0), ECBG_00764 (C9A7N4), acpP (ECBG_01428, C9A9J8)

Pathway: fatty acid biosynthesis (lipid metabolism) in Enterococcus casseliflavus EC20.
